Organism: Eucalyptus grandis
Source: PlantRegMap (part 5 of 7)
Method: promoter scan with the factor's binding motif, no further support

Genes with the motif in their promoter, continued:
Eucgr.E04324, Eucgr.E01515, Eucgr.H00997, Eucgr.F03236, Eucgr.F04015, Eucgr.E00027, Eucgr.H04494, Eucgr.K00589, Eucgr.C02425, Eucgr.K01202, Eucgr.K01829, Eucgr.H02852, Eucgr.D01575, Eucgr.B00871, Eucgr.H00980, Eucgr.G01621, Eucgr.G01749, Eucgr.C03187, Eucgr.E02052, Eucgr.D01826, Eucgr.B01818, Eucgr.K01353, Eucgr.H00765, Eucgr.F00116, Eucgr.C04089,
Eucgr.E03228, Eucgr.C04180, Eucgr.F03135, Eucgr.B00480, Eucgr.F01169, Eucgr.J03168, Eucgr.F03274, Eucgr.G01876, Eucgr.L00542, Eucgr.H03062, Eucgr.E00591, Eucgr.F02695, Eucgr.K00214, Eucgr.H03592, Eucgr.K00093, Eucgr.E00781, Eucgr.G02306, Eucgr.E01156, Eucgr.H03577, Eucgr.B03054, Eucgr.A02101, Eucgr.A01318, Eucgr.A01144, Eucgr.F02335, Eucgr.K01230,
Eucgr.H04148, Eucgr.F02457, Eucgr.F04454, Eucgr.A02150, Eucgr.F03671, Eucgr.C01729, Eucgr.E00133, Eucgr.H01260, Eucgr.D00336, Eucgr.J00755, Eucgr.H03308, Eucgr.J00012, Eucgr.L02340, Eucgr.J01252, Eucgr.B03985, Eucgr.K01954, Eucgr.F03922, Eucgr.A00253, Eucgr.G02787, Eucgr.B03606, Eucgr.H05068, Eucgr.B01699, Eucgr.H03759, Eucgr.A01472, Eucgr.E02331,
Eucgr.L02365, Eucgr.I00709, Eucgr.G02534, Eucgr.D01823, Eucgr.J00881, Eucgr.K01946, Eucgr.B00390, Eucgr.H02791, Eucgr.C03559, Eucgr.J01096, Eucgr.H00374, Eucgr.C04183, Eucgr.K01099, Eucgr.D01371, Eucgr.B03729, Eucgr.J02591, Eucgr.F01471, Eucgr.C03879, Eucgr.C01233, Eucgr.G00649, Eucgr.H03917, Eucgr.A00102, Eucgr.E01806, Eucgr.H02116, Eucgr.C00625,
Eucgr.B01320, Eucgr.A02984, Eucgr.F01786, Eucgr.K03475, Eucgr.D01843, Eucgr.H02477, Eucgr.K01339, Eucgr.I00609, Eucgr.A01319, Eucgr.D01263, Eucgr.K01360, Eucgr.J02557, Eucgr.F01361, Eucgr.K00633, Eucgr.J03144, Eucgr.K00303, Eucgr.G02763, Eucgr.H01205, Eucgr.G03178, Eucgr.J01846, Eucgr.B00382, Eucgr.I01419, Eucgr.K03459, Eucgr.E02673, Eucgr.E01913,
Eucgr.H01103, Eucgr.A01680, Eucgr.A02853, Eucgr.A02065, Eucgr.F04477, Eucgr.C01107, Eucgr.H00736, Eucgr.K02133, Eucgr.I02203, Eucgr.K01431, Eucgr.K02061, Eucgr.G01985, Eucgr.L01320, Eucgr.G03058, Eucgr.K00954, Eucgr.J01108, Eucgr.F02842, Eucgr.I01025, Eucgr.K01028, Eucgr.K03339, Eucgr.J03114, Eucgr.A02873, Eucgr.G00474, Eucgr.C04157, Eucgr.A02384,
Eucgr.B01398, Eucgr.J01962, Eucgr.C01791, Eucgr.C01788, Eucgr.G02410, Eucgr.B02599, Eucgr.K01723, Eucgr.J02305, Eucgr.G02397, Eucgr.I00714, Eucgr.C02479, Eucgr.L01439, Eucgr.F00166, Eucgr.F02266, Eucgr.E01009, Eucgr.E00554, Eucgr.D02618, Eucgr.H01534, Eucgr.F04114, Eucgr.I01519, Eucgr.F04157, Eucgr.A02348, Eucgr.A01599, Eucgr.L00624, Eucgr.G02493,
Eucgr.J00759, Eucgr.K01731, Eucgr.H03524, Eucgr.L01052, Eucgr.F02630, Eucgr.F03273, Eucgr.K01352, Eucgr.I01735, Eucgr.I01957, Eucgr.C00390, Eucgr.H03359, Eucgr.A00023, Eucgr.H03031, Eucgr.I00762, Eucgr.B00700, Eucgr.B00160, Eucgr.B01758, Eucgr.F03282, Eucgr.F01905, Eucgr.B01358, Eucgr.G02327, Eucgr.G01743, Eucgr.B01029, Eucgr.J00256, Eucgr.K01087,
Eucgr.J01321, Eucgr.B02701, Eucgr.C03816, Eucgr.E02861, Eucgr.H04486, Eucgr.E00377, Eucgr.F03150, Eucgr.A00637, Eucgr.F01644, Eucgr.J02468, Eucgr.D00258, Eucgr.F03542, Eucgr.H03601, Eucgr.H03660, Eucgr.F02557, Eucgr.H00675, Eucgr.F04374, Eucgr.H00668, Eucgr.I02341, Eucgr.C04226, Eucgr.A00656, Eucgr.J02692, Eucgr.F00301, Eucgr.F04030, Eucgr.F03688,
Eucgr.B02530, Eucgr.J03051, Eucgr.A02933, Eucgr.G03021, Eucgr.I00260, Eucgr.B01597, Eucgr.I02201, Eucgr.B00520, Eucgr.B01266, Eucgr.H03958, Eucgr.K02448, Eucgr.F00110, Eucgr.A01270, Eucgr.D02488, Eucgr.K02942, Eucgr.D02271, Eucgr.B03461, Eucgr.K02026, Eucgr.C00555, Eucgr.A00613, Eucgr.B03922, Eucgr.K02506, Eucgr.K02545, Eucgr.F02197, Eucgr.J01128,
Eucgr.D01360, Eucgr.K01314, Eucgr.I02445, Eucgr.E03277, Eucgr.I01085, Eucgr.C04334, Eucgr.H03097, Eucgr.J02520, Eucgr.B03556, Eucgr.E00378, Eucgr.E00003, Eucgr.G01788, Eucgr.B02944, Eucgr.J02394, Eucgr.K03322, Eucgr.F03805, Eucgr.F02851, Eucgr.D01139, Eucgr.E02492, Eucgr.K00079, Eucgr.J02110, Eucgr.I02489, Eucgr.K02121, Eucgr.E00982, Eucgr.L01473,
Eucgr.D01008, Eucgr.C00674, Eucgr.A01606, Eucgr.L02833, Eucgr.E00036, Eucgr.A02588, Eucgr.A00652, Eucgr.A01580, Eucgr.K02568, Eucgr.A01586, Eucgr.J02464, Eucgr.A02443, Eucgr.F00390, Eucgr.B00377, Eucgr.L03370, Eucgr.I01169, Eucgr.A00439, Eucgr.H00133, Eucgr.E00284, Eucgr.F01629, Eucgr.I00241, Eucgr.H01385, Eucgr.F03638, Eucgr.I01321, Eucgr.J01183,
Eucgr.E03071, Eucgr.J02676, Eucgr.C01884, Eucgr.B00108, Eucgr.E01706, Eucgr.H00143, Eucgr.K03324, Eucgr.I01639, Eucgr.A00348, Eucgr.B02699, Eucgr.L02048, Eucgr.A02818, Eucgr.K02739, Eucgr.F00065, Eucgr.L01962, Eucgr.K00966, Eucgr.H01612, Eucgr.K01257, Eucgr.B03297, Eucgr.K01928, Eucgr.K01296, Eucgr.A00641, Eucgr.C02757, Eucgr.J00516, Eucgr.C02905,
Eucgr.E03611, Eucgr.C00064, Eucgr.H01258, Eucgr.K03521, Eucgr.J01951, Eucgr.E00550, Eucgr.B03262, Eucgr.H03158, Eucgr.H00752, Eucgr.I01381, Eucgr.I01703, Eucgr.B02474, Eucgr.E04068, Eucgr.L01551, Eucgr.K02326, Eucgr.G01634, Eucgr.C00996, Eucgr.A02675, Eucgr.H01796, Eucgr.B02952, Eucgr.B00853, Eucgr.H01939, Eucgr.B00619, Eucgr.A00782, Eucgr.K02831,
Eucgr.J01569, Eucgr.I00345, Eucgr.H01615, Eucgr.J01064, Eucgr.A02894, Eucgr.G02462, Eucgr.K02724, Eucgr.G02350, Eucgr.I00439, Eucgr.D00367, Eucgr.F01879, Eucgr.D00480, Eucgr.E03226, Eucgr.E01876, Eucgr.C00353, Eucgr.F00602, Eucgr.J00786, Eucgr.L02540, Eucgr.L03117, Eucgr.A00341, Eucgr.J01771, Eucgr.B02800, Eucgr.F00379, Eucgr.K01878, Eucgr.B01192,
Eucgr.G01925, Eucgr.G03342, Eucgr.A00643, Eucgr.I02747, Eucgr.L01144, Eucgr.C00609, Eucgr.B03086, Eucgr.F03532, Eucgr.L00341, Eucgr.C00454, Eucgr.B00988, Eucgr.J02142, Eucgr.B03532, Eucgr.D01225, Eucgr.B01185, Eucgr.D00281, Eucgr.B00412, Eucgr.D02145, Eucgr.C03449, Eucgr.I02090, Eucgr.B01503, Eucgr.G01538, Eucgr.B02453, Eucgr.J01392, Eucgr.F04147,
Eucgr.L02445, Eucgr.B00367, Eucgr.C02765, Eucgr.H03294, Eucgr.H03090, Eucgr.K00897, Eucgr.B01859, Eucgr.D01673, Eucgr.F03119, Eucgr.F01647, Eucgr.D00718, Eucgr.F03968, Eucgr.B02870, Eucgr.C02216, Eucgr.G00622, Eucgr.G03259, Eucgr.F01664, Eucgr.G00636, Eucgr.G00065, Eucgr.A02700, Eucgr.E01924, Eucgr.F02574, Eucgr.J02421, Eucgr.G02499, Eucgr.F02580,
Eucgr.B02819, Eucgr.G02385, Eucgr.B00596, Eucgr.H02958, Eucgr.H01486, Eucgr.I02080, Eucgr.G01714, Eucgr.B01718, Eucgr.E04226, Eucgr.E01023, Eucgr.B01205, Eucgr.J00626, Eucgr.G01376, Eucgr.H03867, Eucgr.A02448, Eucgr.I02226, Eucgr.E00872, Eucgr.A01818, Eucgr.G02585, Eucgr.F01675, Eucgr.A02586, Eucgr.K01686, Eucgr.E02627, Eucgr.D02156, Eucgr.D02664,
Eucgr.E04051, Eucgr.B00560, Eucgr.K01233, Eucgr.K01962, Eucgr.D00291, Eucgr.H01186, Eucgr.L02648, Eucgr.F03050, Eucgr.I00196, Eucgr.J01502, Eucgr.J01259, Eucgr.F03790, Eucgr.J01992, Eucgr.L01896, Eucgr.A01996, Eucgr.F03815, Eucgr.H01519, Eucgr.F02803, Eucgr.J02754, Eucgr.C01728, Eucgr.B00268, Eucgr.C02627, Eucgr.K00961, Eucgr.J00161, Eucgr.J00379,
Eucgr.C03167, Eucgr.C02002, Eucgr.E00845, Eucgr.I00313, Eucgr.J03063, Eucgr.C00875, Eucgr.G02926, Eucgr.K03205, Eucgr.L01273, Eucgr.J01505, Eucgr.A01456, Eucgr.I02741, Eucgr.K01428, Eucgr.H04463, Eucgr.E01509, Eucgr.G02199, Eucgr.C03557, Eucgr.G02840, Eucgr.A01527, Eucgr.C02892, Eucgr.D00349, Eucgr.C02791, Eucgr.H04842, Eucgr.G01594, Eucgr.C02178,
Eucgr.I01516, Eucgr.K01835, Eucgr.E00368, Eucgr.K01034, Eucgr.L02757, Eucgr.B01460, Eucgr.K00066, Eucgr.E01724, Eucgr.C03563, Eucgr.I01065, Eucgr.K03453, Eucgr.L02508, Eucgr.J00250, Eucgr.K03278, Eucgr.G02807, Eucgr.L03242, Eucgr.F03546, Eucgr.F03859, Eucgr.H00584, Eucgr.K02692, Eucgr.B02676, Eucgr.E01684, Eucgr.A02920, Eucgr.D01649, Eucgr.D00659,
Eucgr.B03850, Eucgr.K00396, Eucgr.A02468, Eucgr.H03902, Eucgr.E03576, Eucgr.I00411, Eucgr.J00314, Eucgr.B00957, Eucgr.F01128, Eucgr.D02208, Eucgr.L02379, Eucgr.B01673, Eucgr.G01510, Eucgr.J01155, Eucgr.C02162, Eucgr.A02436, Eucgr.K01321, Eucgr.K02996, Eucgr.K01253, Eucgr.C03569, Eucgr.J01506, Eucgr.F00236, Eucgr.E02579, Eucgr.L00778, Eucgr.I01834,
Eucgr.C01768, Eucgr.L00539, Eucgr.H00827, Eucgr.A02052, Eucgr.G02044, Eucgr.A02540, Eucgr.G02722, Eucgr.B03398, Eucgr.H00879, Eucgr.D01508, Eucgr.J00315, Eucgr.D00139, Eucgr.F01980, Eucgr.E03997, Eucgr.B03647, Eucgr.E04321, Eucgr.E00251, Eucgr.L01870, Eucgr.C01815, Eucgr.J00960, Eucgr.K00143, Eucgr.B03487, Eucgr.G00629, Eucgr.J00346, Eucgr.K01722,
Eucgr.I02116, Eucgr.A02142, Eucgr.H03862, Eucgr.F02382, Eucgr.C01995, Eucgr.E00645, Eucgr.D01977, Eucgr.B02272, Eucgr.L02993, Eucgr.E03892, Eucgr.B01946, Eucgr.L03534, Eucgr.C03746, Eucgr.K00153, Eucgr.H00054, Eucgr.H04739, Eucgr.G02579, Eucgr.D02121, Eucgr.A00235, Eucgr.I02297, Eucgr.F00622, Eucgr.K02663, Eucgr.E04153, Eucgr.G01052, Eucgr.F04397,
Eucgr.B03942, Eucgr.L02345, Eucgr.F03203, Eucgr.D00751, Eucgr.F01732, Eucgr.J02517, Eucgr.K02210, Eucgr.B01757, Eucgr.D00641, Eucgr.F00320, Eucgr.J00159, Eucgr.K03437, Eucgr.K01986, Eucgr.J00488, Eucgr.A02712, Eucgr.L00348, Eucgr.B00393, Eucgr.D00608, Eucgr.K02096, Eucgr.B01004, Eucgr.B02529, Eucgr.B03945, Eucgr.L00195, Eucgr.H01207, Eucgr.A00832,
Eucgr.K01195, Eucgr.A02845, Eucgr.B03265, Eucgr.K01807, Eucgr.H01204, Eucgr.I01619, Eucgr.E02395, Eucgr.B03778, Eucgr.E03044, Eucgr.G03301, Eucgr.A02388, Eucgr.G01465, Eucgr.C03904, Eucgr.J00307, Eucgr.D02615, Eucgr.H02471, Eucgr.A01263, Eucgr.F01432, Eucgr.H03107, Eucgr.G02706, Eucgr.I02300, Eucgr.K02095, Eucgr.J02656, Eucgr.C02459, Eucgr.H02298,
Eucgr.C02887, Eucgr.A00488, Eucgr.B00870, Eucgr.H02966, Eucgr.H00174, Eucgr.F01126, Eucgr.B02476, Eucgr.F04055, Eucgr.H02705, Eucgr.A01525, Eucgr.I00150, Eucgr.J02987, Eucgr.B02672, Eucgr.F00132, Eucgr.E02758, Eucgr.I01692, Eucgr.E03923, Eucgr.H00556, Eucgr.E04300, Eucgr.F01135, Eucgr.F02878, Eucgr.I00600, Eucgr.E04371, Eucgr.G00446, Eucgr.J00559,
Eucgr.G00560, Eucgr.H04024, Eucgr.B01091, Eucgr.A00896, Eucgr.B03784, Eucgr.F02367, Eucgr.G00452, Eucgr.H01212, Eucgr.D01799, Eucgr.B01548, Eucgr.C01942, Eucgr.A01175, Eucgr.C03454, Eucgr.J01909, Eucgr.J02248, Eucgr.H02894, Eucgr.L03520, Eucgr.H04733, Eucgr.G02280, Eucgr.K00563, Eucgr.I01559, Eucgr.J00263, Eucgr.E00259, Eucgr.B03216, Eucgr.L01795,
Eucgr.H04409, Eucgr.D01510, Eucgr.I01338, Eucgr.B02302, Eucgr.A00395, Eucgr.B02247, Eucgr.B03643, Eucgr.F02384, Eucgr.C00873, Eucgr.H00532, Eucgr.E01961, Eucgr.E04062, Eucgr.E02743, Eucgr.B02651, Eucgr.F00115, Eucgr.E00095, Eucgr.B00568, Eucgr.K02139, Eucgr.E01896, Eucgr.A02765, Eucgr.C00839, Eucgr.B03475, Eucgr.B00686, Eucgr.E00860, Eucgr.G02849,
Eucgr.C03732, Eucgr.L03404, Eucgr.A00900, Eucgr.J00230, Eucgr.E03392, Eucgr.B03016, Eucgr.F00779, Eucgr.I02034, Eucgr.B03892, Eucgr.I01185, Eucgr.B02153, Eucgr.A02318, Eucgr.D01967, Eucgr.E01592, Eucgr.C00601, Eucgr.K02255, Eucgr.D01169, Eucgr.A01165, Eucgr.C01176, Eucgr.H03279, Eucgr.L03669, Eucgr.H04547, Eucgr.D01727, Eucgr.F03000, Eucgr.K01810,
Eucgr.A00216, Eucgr.E01201, Eucgr.E03362, Eucgr.D01457, Eucgr.I00670, Eucgr.I02662, Eucgr.A01195, Eucgr.H00253, Eucgr.E01417, Eucgr.A02598, Eucgr.C01251, Eucgr.H01013, Eucgr.F02784, Eucgr.H01465, Eucgr.K01960, Eucgr.A00539, Eucgr.D00282, Eucgr.A02992, Eucgr.D01841, Eucgr.G03145, Eucgr.C02735, Eucgr.H01783, Eucgr.C01955, Eucgr.G00150, Eucgr.L03604,
Eucgr.K00319, Eucgr.L00402, Eucgr.A00776, Eucgr.A02510, Eucgr.L03645, Eucgr.F02465, Eucgr.H04480, Eucgr.F02882, Eucgr.C00319, Eucgr.J00534, Eucgr.I02488, Eucgr.K00601, Eucgr.I00938, Eucgr.B00303, Eucgr.D01093, Eucgr.F01557, Eucgr.K02436, Eucgr.J01971, Eucgr.G01451, Eucgr.H03140, Eucgr.I00374, Eucgr.B01261, Eucgr.B01252, Eucgr.J01294, Eucgr.D01489,
Eucgr.F03427, Eucgr.D00296, Eucgr.J00412, Eucgr.K01298, Eucgr.A01097, Eucgr.I02790, Eucgr.K01666, Eucgr.G00084, Eucgr.K03172, Eucgr.G02904, Eucgr.H04318, Eucgr.L01326, Eucgr.F01981, Eucgr.G02160, Eucgr.K02940, Eucgr.C02771, Eucgr.C01374, Eucgr.D01467, Eucgr.F00526, Eucgr.E01138, Eucgr.A01838, Eucgr.A00414, Eucgr.L03681, Eucgr.A01544, Eucgr.B01278,
Eucgr.K03047, Eucgr.L01569, Eucgr.F02965, Eucgr.A02584, Eucgr.J02080, Eucgr.H03436, Eucgr.E00768, Eucgr.G00500, Eucgr.B03252, Eucgr.J00543, Eucgr.B00358, Eucgr.I02396, Eucgr.H03414, Eucgr.G02013, Eucgr.G03238, Eucgr.D02181, Eucgr.A01491, Eucgr.E01095, Eucgr.H03144, Eucgr.F03986, Eucgr.F03798, Eucgr.K02733, Eucgr.H02653, Eucgr.H00716, Eucgr.B00366,
Eucgr.H03638, Eucgr.B03246, Eucgr.G00613, Eucgr.F03698, Eucgr.K02435, Eucgr.J02249, Eucgr.A01296, Eucgr.B00099, Eucgr.G02439, Eucgr.C00995, Eucgr.E01510, Eucgr.L00411, Eucgr.H02606, Eucgr.G00991, Eucgr.G01730, Eucgr.E01439, Eucgr.F03107, Eucgr.K02438, Eucgr.K00044, Eucgr.I01907, Eucgr.E00188, Eucgr.H01941, Eucgr.J00383, Eucgr.J00882, Eucgr.H05015,
Eucgr.H02304, Eucgr.D00856, Eucgr.I01814, Eucgr.G03239, Eucgr.E02765, Eucgr.H00571, Eucgr.H02164, Eucgr.L00001, Eucgr.B00338, Eucgr.G03246, Eucgr.H00407, Eucgr.L02805, Eucgr.B03415, Eucgr.D01416, Eucgr.B02433, Eucgr.A00530, Eucgr.D00002, Eucgr.D02001, Eucgr.A00059, Eucgr.F02655, Eucgr.G01261, Eucgr.J01590, Eucgr.K01048, Eucgr.A00078, Eucgr.B00573,
Eucgr.C00127, Eucgr.J01553, Eucgr.L01882, Eucgr.J03159, Eucgr.L02995, Eucgr.G02374, Eucgr.L02311, Eucgr.H02680, Eucgr.F01459, Eucgr.J00537, Eucgr.H01638, Eucgr.J02944, Eucgr.L02651, Eucgr.I00932, Eucgr.G00408, Eucgr.E01641, Eucgr.G02443, Eucgr.K03489, Eucgr.L00323, Eucgr.E03557, Eucgr.J02539, Eucgr.F03436, Eucgr.K00482, Eucgr.K02450, Eucgr.B04033,
Eucgr.J01170, Eucgr.E02221, Eucgr.B01039, Eucgr.E03831, Eucgr.C03367, Eucgr.G02179, Eucgr.K01307, Eucgr.H02217, Eucgr.J02456, Eucgr.D01451, Eucgr.E02838, Eucgr.L00892, Eucgr.A02884, Eucgr.K01741, Eucgr.J01721, Eucgr.I00162, Eucgr.D00958, Eucgr.A01095, Eucgr.B03249, Eucgr.H00732, Eucgr.B01744, Eucgr.J03177, Eucgr.E03673, Eucgr.H02895, Eucgr.A01056,
Eucgr.J02243, Eucgr.E04043, Eucgr.K03384, Eucgr.L03351, Eucgr.I01983, Eucgr.I01464, Eucgr.B03019, Eucgr.C00817, Eucgr.B02571, Eucgr.B00251, Eucgr.H02775, Eucgr.F03795, Eucgr.B01959, Eucgr.G00772, Eucgr.A02983, Eucgr.A00905, Eucgr.H03525, Eucgr.C01140, Eucgr.C03289, Eucgr.L02745, Eucgr.J01485, Eucgr.D02475, Eucgr.H01094, Eucgr.K02483, Eucgr.F02985,
Eucgr.K03469, Eucgr.E01477, Eucgr.E03287, Eucgr.B03775, Eucgr.L02893, Eucgr.B03932, Eucgr.F04330, Eucgr.G01935, Eucgr.C00107, Eucgr.F03568, Eucgr.E01359, Eucgr.F04116, Eucgr.G03092, Eucgr.L03713, Eucgr.G00785, Eucgr.J02945, Eucgr.K02495, Eucgr.K02507, Eucgr.G01753, Eucgr.G00558, Eucgr.J00795, Eucgr.C00990, Eucgr.H04443, Eucgr.B00993, Eucgr.C03263,
Eucgr.C00063, Eucgr.C02841, Eucgr.H03614, Eucgr.F01891, Eucgr.D01777, Eucgr.D01702, Eucgr.G00992, Eucgr.G00331, Eucgr.I01812, Eucgr.D02083, Eucgr.B03420, Eucgr.G02081, Eucgr.D01484, Eucgr.J01103, Eucgr.C02102, Eucgr.C02668, Eucgr.G03081, Eucgr.H04136, Eucgr.B03230, Eucgr.C01974, Eucgr.E04317, Eucgr.E02580, Eucgr.L01813, Eucgr.F03426, Eucgr.F00588,
Eucgr.E01367, Eucgr.L00263, Eucgr.B02628, Eucgr.B03802, Eucgr.H05050, Eucgr.L01501, Eucgr.I02796, Eucgr.H01079, Eucgr.B02825, Eucgr.E02016, Eucgr.F01501, Eucgr.F01491, Eucgr.B01519, Eucgr.A02562, Eucgr.F02536, Eucgr.D00013, Eucgr.I01708, Eucgr.E01755, Eucgr.B00913, Eucgr.C04148, Eucgr.A02167, Eucgr.E01790, Eucgr.I00514, Eucgr.C02799, Eucgr.F03689,
Eucgr.H04693, Eucgr.F00235, Eucgr.K00703, Eucgr.C03587, Eucgr.E02826, Eucgr.K02878, Eucgr.H01192, Eucgr.A02265, Eucgr.K03563, Eucgr.E01709, Eucgr.K01872, Eucgr.G02937, Eucgr.D02545, Eucgr.G00076, Eucgr.K02190, Eucgr.F00433, Eucgr.J01830, Eucgr.D02601, Eucgr.G02519, Eucgr.K02914, Eucgr.H00055, Eucgr.I01167, Eucgr.B01082, Eucgr.H04885, Eucgr.L01937,
Eucgr.C01120, Eucgr.B03944, Eucgr.E00078, Eucgr.A01730, Eucgr.D01134, Eucgr.L00994, Eucgr.L01440, Eucgr.H04829, Eucgr.I00736, Eucgr.E04203, Eucgr.I01661, Eucgr.J00341, Eucgr.D02205, Eucgr.J02495, Eucgr.K02125, Eucgr.I00658, Eucgr.E02819, Eucgr.K00415, Eucgr.L03638, Eucgr.J01012, Eucgr.E00250, Eucgr.F02706, Eucgr.C03820, Eucgr.B01481, Eucgr.L03443,
Eucgr.C01259, Eucgr.I02458, Eucgr.H05077, Eucgr.G00888, Eucgr.H03301, Eucgr.F02835, Eucgr.C01362, Eucgr.F01674, Eucgr.G02369, Eucgr.F00144, Eucgr.L00579, Eucgr.H02409, Eucgr.J01039, Eucgr.D00483, Eucgr.B03258, Eucgr.L00953, Eucgr.A01572, Eucgr.J00729, Eucgr.F01977, Eucgr.F00028, Eucgr.K02349, Eucgr.C04168, Eucgr.C00644, Eucgr.K03305, Eucgr.A00503,
Eucgr.A02509, Eucgr.H03408, Eucgr.L02613, Eucgr.G03380, Eucgr.B02459, Eucgr.B02460, Eucgr.I02430, Eucgr.L01369, Eucgr.G02505, Eucgr.K02333, Eucgr.K01419, Eucgr.D00126, Eucgr.E01878, Eucgr.D02600, Eucgr.J01068, Eucgr.E00487, Eucgr.H01281, Eucgr.E00583, Eucgr.B03970, Eucgr.C00084, Eucgr.B02243, Eucgr.B03730, Eucgr.F02880, Eucgr.B02144, Eucgr.B03404,
Eucgr.F03993, Eucgr.D02034, Eucgr.K00333, Eucgr.H00998, Eucgr.B00704, Eucgr.L03691, Eucgr.F00490, Eucgr.B02821, Eucgr.F02862, Eucgr.D01692, Eucgr.J00741, Eucgr.L01783, Eucgr.E01315, Eucgr.E01634, Eucgr.F02442, Eucgr.G02091, Eucgr.B01036, Eucgr.F02429, Eucgr.B02577, Eucgr.K01058, Eucgr.F04152, Eucgr.C01716, Eucgr.E03259, Eucgr.K01822, Eucgr.J01956,
Eucgr.H00847, Eucgr.J01757, Eucgr.H04993, Eucgr.B00476, Eucgr.B02440, Eucgr.L01256, Eucgr.D00004, Eucgr.K02049, Eucgr.D01693, Eucgr.F01712, Eucgr.H04051, Eucgr.B02238, Eucgr.F04136, Eucgr.C02022, Eucgr.A01924, Eucgr.A02345, Eucgr.C00195, Eucgr.D00843, Eucgr.E01903, Eucgr.C01003, Eucgr.C02649, Eucgr.I00172, Eucgr.K01830, Eucgr.F03074, Eucgr.H02691,
Eucgr.H00406, Eucgr.C03015, Eucgr.E02204, Eucgr.K02998, Eucgr.J02333, Eucgr.I02067, Eucgr.D00427, Eucgr.H02758, Eucgr.C03889, Eucgr.H01935, Eucgr.J00575, Eucgr.A01617, Eucgr.L00600, Eucgr.C00488, Eucgr.E01670, Eucgr.K03579, Eucgr.A02988, Eucgr.K01430, Eucgr.H02035, Eucgr.B01336, Eucgr.B02100, Eucgr.D01431, Eucgr.E00328, Eucgr.F03266, Eucgr.G02891,
Eucgr.H04831, Eucgr.C02815, Eucgr.E03687, Eucgr.L02245, Eucgr.F04478, Eucgr.A02888, Eucgr.A02742, Eucgr.C00276, Eucgr.B03920, Eucgr.D02318, Eucgr.F04003, Eucgr.H04841, Eucgr.K02378, Eucgr.F00404, Eucgr.I01467, Eucgr.I01914, Eucgr.G02310, Eucgr.I01281, Eucgr.K02164, Eucgr.G00619, Eucgr.K00758, Eucgr.H05001, Eucgr.E00881, Eucgr.F02319, Eucgr.F02125,
Eucgr.F00154, Eucgr.B03604, Eucgr.K00402, Eucgr.H01629, Eucgr.G00373, Eucgr.C03857, Eucgr.F01502, Eucgr.B03840, Eucgr.F00049, Eucgr.H02359, Eucgr.D02107, Eucgr.C02816, Eucgr.G02559, Eucgr.E03677, Eucgr.H02020, Eucgr.B03911, Eucgr.A02521, Eucgr.H00234, Eucgr.E03985, Eucgr.D00266, Eucgr.K02441, Eucgr.E00706, Eucgr.I01849, Eucgr.F02875, Eucgr.K01282,
Eucgr.H04102, Eucgr.C00751, Eucgr.F00093, Eucgr.F00585, Eucgr.B00435, Eucgr.C04050, Eucgr.I00818, Eucgr.B02792, Eucgr.L00823, Eucgr.H04712, Eucgr.G02114, Eucgr.J01326, Eucgr.F00400, Eucgr.H04866, Eucgr.H00678, Eucgr.G01096, Eucgr.K00728, Eucgr.E04110, Eucgr.K01523, Eucgr.F01065, Eucgr.F03101, Eucgr.L00634, Eucgr.D01366, Eucgr.G03320, Eucgr.H04893,
Eucgr.H02776, Eucgr.D00289, Eucgr.K02881, Eucgr.J03191, Eucgr.G02994, Eucgr.I02727, Eucgr.B03670, Eucgr.F02760, Eucgr.B00039, Eucgr.G02607, Eucgr.G03059, Eucgr.G03225, Eucgr.F00770, Eucgr.J03118, Eucgr.I01134, Eucgr.E02496, Eucgr.I02096, Eucgr.E01031, Eucgr.B01100, Eucgr.B03189, Eucgr.H01106, Eucgr.C00380, Eucgr.F01564, Eucgr.D01442, Eucgr.A02140,
Eucgr.F02199, Eucgr.H03481, Eucgr.H00729, Eucgr.C00642, Eucgr.J03085, Eucgr.I00517, Eucgr.F02496, Eucgr.F02017, Eucgr.K00225, Eucgr.E04247, Eucgr.J01799, Eucgr.F00621, Eucgr.F04427, Eucgr.B02783, Eucgr.C00836, Eucgr.A00224, Eucgr.F02750, Eucgr.G03263, Eucgr.A00779, Eucgr.B01990, Eucgr.L01784, Eucgr.E00084, Eucgr.L03144, Eucgr.E00211, Eucgr.J01077,
Eucgr.B03098, Eucgr.A02070, Eucgr.G01453, Eucgr.K01213, Eucgr.B03681, Eucgr.D02298, Eucgr.G03125, Eucgr.F02158, Eucgr.B02684, Eucgr.E02290, Eucgr.L03626, Eucgr.J02251, Eucgr.H03871, Eucgr.J01616, Eucgr.D02553, Eucgr.F01637, Eucgr.K00804, Eucgr.D00750, Eucgr.C02871, Eucgr.J02675, Eucgr.A01816, Eucgr.C02602, Eucgr.H00609, Eucgr.K00165, Eucgr.H02671,
Eucgr.L01850, Eucgr.B02442, Eucgr.J02727, Eucgr.B02431, Eucgr.A00600, Eucgr.G00492, Eucgr.C03441, Eucgr.F02298, Eucgr.J02990, Eucgr.E01930, Eucgr.D00652, Eucgr.I01513, Eucgr.F04258, Eucgr.K01301, Eucgr.J00859, Eucgr.C03689, Eucgr.G02514, Eucgr.F02546, Eucgr.H04111, Eucgr.C02860, Eucgr.F01843, Eucgr.E02291, Eucgr.B01241, Eucgr.F02917, Eucgr.A00246,
Eucgr.F03435, Eucgr.I01607, Eucgr.L03617, Eucgr.C03872, Eucgr.F02517, Eucgr.D00626, Eucgr.L00712, Eucgr.H04809, Eucgr.B03225, Eucgr.B00355, Eucgr.D01792, Eucgr.F00176, Eucgr.C00145, Eucgr.F01602, Eucgr.B00102, Eucgr.A01283, Eucgr.B02363, Eucgr.G02611, Eucgr.H00126, Eucgr.E01708, Eucgr.L02261, Eucgr.G02214, Eucgr.D01461, Eucgr.H04783, Eucgr.B00201,
Eucgr.K01574, Eucgr.F02701, Eucgr.A02105, Eucgr.H04960, Eucgr.I01160, Eucgr.A02440, Eucgr.D00653, Eucgr.J00618, Eucgr.B00886, Eucgr.J00874, Eucgr.C00743, Eucgr.J01700, Eucgr.H01337, Eucgr.L00481, Eucgr.F00353, Eucgr.D02589, Eucgr.C00442, Eucgr.G01557, Eucgr.A00407, Eucgr.K02743, Eucgr.J01619, Eucgr.I02690, Eucgr.C00154, Eucgr.H00019, Eucgr.E02923,
Eucgr.C02093, Eucgr.E00802, Eucgr.D01589, Eucgr.H03942, Eucgr.K01046, Eucgr.G02933, Eucgr.B03951, Eucgr.J02137, Eucgr.H00409, Eucgr.D00356, Eucgr.B00744, Eucgr.B01121, Eucgr.H04475, Eucgr.K01547, Eucgr.L02787, Eucgr.B00170, Eucgr.B00297, Eucgr.E01202, Eucgr.J00620, Eucgr.L02064, Eucgr.F04166, Eucgr.C00824, Eucgr.E00020, Eucgr.G00351, Eucgr.I01412,
Eucgr.B02557, Eucgr.H02630, Eucgr.I00214, Eucgr.H04399, Eucgr.C02733, Eucgr.H03299, Eucgr.J00011, Eucgr.C01779, Eucgr.C00887, Eucgr.C01042, Eucgr.B00721, Eucgr.E02333, Eucgr.G03181, Eucgr.K02806, Eucgr.F02231, Eucgr.E01765, Eucgr.J00051, Eucgr.E00413, Eucgr.J00215, Eucgr.B00882, Eucgr.L00048, Eucgr.H00189, Eucgr.C03035, Eucgr.C02517, Eucgr.H04515,
Eucgr.C00764, Eucgr.D00923, Eucgr.F00371, Eucgr.C00733, Eucgr.B00533, Eucgr.K03267, Eucgr.A02835, Eucgr.A01488, Eucgr.F03566, Eucgr.G01088, Eucgr.B00226, Eucgr.C00074, Eucgr.H03453, Eucgr.H03983, Eucgr.F04437, Eucgr.F02981, Eucgr.K01520, Eucgr.G02683, Eucgr.A01573, Eucgr.J00182, Eucgr.K02331, Eucgr.F02051, Eucgr.G02226, Eucgr.F03531, Eucgr.I00540,
Eucgr.J01995, Eucgr.K03056, Eucgr.K00681, Eucgr.K03478, Eucgr.H02264, Eucgr.B02859, Eucgr.C02280, Eucgr.H02492, Eucgr.B03855, Eucgr.E02192, Eucgr.K03110, Eucgr.H02939, Eucgr.C03007, Eucgr.D00607, Eucgr.C00648, Eucgr.F02605, Eucgr.J02823, Eucgr.F01091, Eucgr.L01416, Eucgr.E00372, Eucgr.B02885, Eucgr.G00074, Eucgr.I01937, Eucgr.A00882, Eucgr.C04258,
Eucgr.L02590, Eucgr.F00758, Eucgr.K03297, Eucgr.A02462, Eucgr.B00569, Eucgr.J00449, Eucgr.H02001, Eucgr.K01680, Eucgr.C00704, Eucgr.F00133, Eucgr.C03147, Eucgr.J00338, Eucgr.C04159, Eucgr.B03946, Eucgr.A02474, Eucgr.B01382, Eucgr.J00456, Eucgr.I02360, Eucgr.I00630, Eucgr.I01366, Eucgr.C02776, Eucgr.K00046, Eucgr.C03358, Eucgr.C03823, Eucgr.A00350,
Eucgr.H03302, Eucgr.E00458, Eucgr.K02418, Eucgr.B00708, Eucgr.L03576, Eucgr.C04181, Eucgr.D01079, Eucgr.A00221, Eucgr.G00487, Eucgr.K01555, Eucgr.C00920, Eucgr.B02318, Eucgr.I02710, Eucgr.J02605, Eucgr.E00909, Eucgr.I00346, Eucgr.C04064, Eucgr.B03047, Eucgr.K02898, Eucgr.F00592, Eucgr.B00615, Eucgr.D01688, Eucgr.H01604, Eucgr.B03915, Eucgr.B02947,
Eucgr.B03940, Eucgr.K01471, Eucgr.B02860, Eucgr.C02690, Eucgr.E01752, Eucgr.B03567, Eucgr.L02767, Eucgr.B02362, Eucgr.B03847, Eucgr.I02444, Eucgr.L01210, Eucgr.J00963, Eucgr.K00981, Eucgr.G02749, Eucgr.A01417, Eucgr.G00841, Eucgr.A02296, Eucgr.G00837, Eucgr.K01483, Eucgr.K03077, Eucgr.G01221, Eucgr.G02491, Eucgr.B03146, Eucgr.H01283, Eucgr.H00652,
Eucgr.F01958, Eucgr.I01728, Eucgr.D02240, Eucgr.J00202, Eucgr.F01895, Eucgr.K01900, Eucgr.H00136, Eucgr.K03421, Eucgr.J01621, Eucgr.F00106, Eucgr.D00829, Eucgr.F00451, Eucgr.F04059, Eucgr.E04179, Eucgr.C00579, Eucgr.A00079, Eucgr.I02318, Eucgr.K02538, Eucgr.G02486, Eucgr.F03024, Eucgr.K03568, Eucgr.F00179, Eucgr.I01400, Eucgr.F02800, Eucgr.J00796,
Eucgr.K00795, Eucgr.I01216, Eucgr.K01570, Eucgr.E02874, Eucgr.F01042, Eucgr.I00009, Eucgr.E01875, Eucgr.K01924, Eucgr.K00989, Eucgr.H03719, Eucgr.H00104, Eucgr.J02288, Eucgr.D01076, Eucgr.J01436, Eucgr.H03230, Eucgr.I01075, Eucgr.K03588, Eucgr.F03674, Eucgr.A01560, Eucgr.A02200, Eucgr.C00062, Eucgr.I01293, Eucgr.A00888, Eucgr.E02018, Eucgr.I02738,
Eucgr.G00874, Eucgr.B00589, Eucgr.I01609, Eucgr.C01400, Eucgr.A02611, Eucgr.K02867, Eucgr.F03728, Eucgr.F02003, Eucgr.I01395, Eucgr.A01770, Eucgr.K01122, Eucgr.A01794, Eucgr.H02480, Eucgr.F02218, Eucgr.J02959, Eucgr.J03041, Eucgr.K02359, Eucgr.J01514, Eucgr.H01492, Eucgr.D01401, Eucgr.G00254, Eucgr.K01645, Eucgr.H04538, Eucgr.H03769, Eucgr.I01638,
Eucgr.K03606, Eucgr.K02143, Eucgr.H02469, Eucgr.K00229, Eucgr.G02769, Eucgr.C02812, Eucgr.A01471, Eucgr.B04014, Eucgr.I01022, Eucgr.F02588, Eucgr.H00554, Eucgr.E00427, Eucgr.G00246, Eucgr.L01353, Eucgr.D00599, Eucgr.D01901, Eucgr.I00173, Eucgr.I00375, Eucgr.G00635, Eucgr.H00573, Eucgr.B01079, Eucgr.D00712, Eucgr.A00867, Eucgr.L01274, Eucgr.E03385,
Eucgr.E00432, Eucgr.H00224, Eucgr.D00249, Eucgr.K01803, Eucgr.J01448, Eucgr.I01335, Eucgr.A00057, Eucgr.E03998, Eucgr.E03246, Eucgr.B00385, Eucgr.J02895, Eucgr.G00825, Eucgr.H02929, Eucgr.A00872, Eucgr.L03027, Eucgr.A02428, Eucgr.F03678, Eucgr.K01929, Eucgr.K03546, Eucgr.H01313, Eucgr.A01323, Eucgr.L02942, Eucgr.J01752, Eucgr.G02133, Eucgr.E03842,
Eucgr.B01238, Eucgr.J02401, Eucgr.F01666, Eucgr.H03060, Eucgr.B03395, Eucgr.B03605, Eucgr.F00240, Eucgr.C00842, Eucgr.F03495, Eucgr.F02030, Eucgr.G02801, Eucgr.C00300, Eucgr.B00550, Eucgr.J03065, Eucgr.I02464, Eucgr.E01631, Eucgr.E01982, Eucgr.K01696, Eucgr.F01343, Eucgr.D01218, Eucgr.K00765, Eucgr.C01073, Eucgr.F04194, Eucgr.D02212, Eucgr.I00494,
Eucgr.J01184, Eucgr.J01449, Eucgr.A00982, Eucgr.H03954, Eucgr.E00789, Eucgr.B00217, Eucgr.H02904, Eucgr.I00621, Eucgr.C01939, Eucgr.K00371, Eucgr.H03396, Eucgr.G02366, Eucgr.J00186, Eucgr.H00690, Eucgr.L00633, Eucgr.C00233, Eucgr.I01932, Eucgr.F03926, Eucgr.K03109, Eucgr.F01782, Eucgr.D00709, Eucgr.A00744, Eucgr.B02400, Eucgr.J01362, Eucgr.B02127,
Eucgr.F03077, Eucgr.C01670, Eucgr.I00108, Eucgr.H00804, Eucgr.A00654, Eucgr.K03208, Eucgr.H03523, Eucgr.F00004, Eucgr.B02293, Eucgr.E00653, Eucgr.G00858, Eucgr.D00644, Eucgr.E01579, Eucgr.B01446, Eucgr.K03017, Eucgr.J01841, Eucgr.G02936, Eucgr.E01244, Eucgr.E03999, Eucgr.H02788, Eucgr.G00449, Eucgr.I00054, Eucgr.L01891, Eucgr.J00847, Eucgr.F02881,
Eucgr.B03553, Eucgr.E03789, Eucgr.A02125, Eucgr.L00043, Eucgr.A00207, Eucgr.G00658, Eucgr.G01114, Eucgr.B00229, Eucgr.I00008, Eucgr.G02866, Eucgr.B02466, Eucgr.I00378, Eucgr.E00270, Eucgr.G01100, Eucgr.A02059, Eucgr.L00961, Eucgr.F01103, Eucgr.J00472, Eucgr.G00249, Eucgr.C00757, Eucgr.I01233, Eucgr.B00932, Eucgr.E01443, Eucgr.E02141, Eucgr.K02281,
Eucgr.D02458, Eucgr.B01471, Eucgr.B03020, Eucgr.F01470, Eucgr.K02464, Eucgr.B00578, Eucgr.F02133, Eucgr.D02466, Eucgr.J02196, Eucgr.J01335, Eucgr.H00138, Eucgr.B02763, Eucgr.I01422, Eucgr.J02236, Eucgr.J00890, Eucgr.K01876, Eucgr.K01958, Eucgr.H04383, Eucgr.E03049, Eucgr.A02720, Eucgr.H03661, Eucgr.K03491, Eucgr.H03207, Eucgr.E03856, Eucgr.B03533,
Eucgr.C02016, Eucgr.B01869, Eucgr.J01726, Eucgr.G00073, Eucgr.B01159, Eucgr.A01029, Eucgr.B02718, Eucgr.H01007, Eucgr.H04132, Eucgr.E03133, Eucgr.D00886, Eucgr.H02008, Eucgr.L03123, Eucgr.E01562, Eucgr.H04377, Eucgr.K00243, Eucgr.J00200, Eucgr.D00466, Eucgr.J02550, Eucgr.C01282, Eucgr.K03470, Eucgr.D02275, Eucgr.C00172, Eucgr.K03128, Eucgr.H01633,
Eucgr.E01652, Eucgr.K02819, Eucgr.G02097, Eucgr.L01149, Eucgr.E03467, Eucgr.L03570, Eucgr.A01094, Eucgr.E03153, Eucgr.A01744, Eucgr.A01001, Eucgr.A02519, Eucgr.G03089, Eucgr.C03172, Eucgr.E00567, Eucgr.K03414, Eucgr.C02676, Eucgr.K01035, Eucgr.G00650, Eucgr.E02387, Eucgr.D02348, Eucgr.H04681, Eucgr.C00352, Eucgr.B02905, Eucgr.E00286, Eucgr.G02165,
Eucgr.I01128, Eucgr.C04321, Eucgr.F03526, Eucgr.A02028, Eucgr.J00790, Eucgr.K01560, Eucgr.K02873, Eucgr.D02370, Eucgr.C03938, Eucgr.A00906, Eucgr.C04400, Eucgr.J02527, Eucgr.B02569, Eucgr.K01362, Eucgr.D02305, Eucgr.J02100, Eucgr.D01798, Eucgr.A02419, Eucgr.D01968, Eucgr.B03671, Eucgr.H00330, Eucgr.F00083, Eucgr.E00806, Eucgr.F01475, Eucgr.J02723,
Eucgr.G01342, Eucgr.J02596, Eucgr.K03210, Eucgr.E00307, Eucgr.K00306, Eucgr.K01534, Eucgr.D01928, Eucgr.A02145, Eucgr.J00587, Eucgr.H01446, Eucgr.H04824, Eucgr.D01375, Eucgr.F01207, Eucgr.F03133, Eucgr.G01545, Eucgr.I01478, Eucgr.D00260, Eucgr.C00140, Eucgr.G01236, Eucgr.J02950, Eucgr.H04041, Eucgr.F03049, Eucgr.F03583, Eucgr.H04707, Eucgr.H04432,
Eucgr.B00543, Eucgr.C01156, Eucgr.A01720, Eucgr.K01331, Eucgr.A00522, Eucgr.C03853, Eucgr.B00117, Eucgr.L00290, Eucgr.F00169, Eucgr.J01852, Eucgr.B03425, Eucgr.D00622, Eucgr.F04329, Eucgr.J02271, Eucgr.H02752, Eucgr.H00590, Eucgr.C03800, Eucgr.J03053, Eucgr.E01882, Eucgr.B03986, Eucgr.F03673, Eucgr.K03438, Eucgr.G03203, Eucgr.G00836, Eucgr.E00214,
Eucgr.B00877, Eucgr.F01566, Eucgr.I02347, Eucgr.B02155, Eucgr.H03305, Eucgr.K00274, Eucgr.I02531, Eucgr.F01187, Eucgr.J00303, Eucgr.H01270, Eucgr.I01874, Eucgr.G02961, Eucgr.L00951, Eucgr.E00484, Eucgr.C03729, Eucgr.H00559, Eucgr.H00791, Eucgr.E02032, Eucgr.F00504, Eucgr.A01975, Eucgr.L01762, Eucgr.K00230, Eucgr.K03502, Eucgr.H02642, Eucgr.J02805,
Eucgr.J01546, Eucgr.H04329, Eucgr.G01978, Eucgr.B03577, Eucgr.F03726, Eucgr.A00118, Eucgr.I00007, Eucgr.F02644, Eucgr.C04403, Eucgr.C00779, Eucgr.I01382, Eucgr.F01139, Eucgr.G02324, Eucgr.B00488, Eucgr.G02816, Eucgr.E00285, Eucgr.K00640, Eucgr.H00801, Eucgr.H03164, Eucgr.F00005, Eucgr.J00716, Eucgr.F00205, Eucgr.A02170, Eucgr.F03063, Eucgr.E02898,
Eucgr.B02550, Eucgr.J00835, Eucgr.H02317, Eucgr.G03398, Eucgr.K01824, Eucgr.C00236, Eucgr.G03247, Eucgr.I02113, Eucgr.E00564, Eucgr.E00050, Eucgr.H02549, Eucgr.F01071, Eucgr.K02930, Eucgr.J01908, Eucgr.K01670, Eucgr.G03402, Eucgr.E02981, Eucgr.K02841, Eucgr.H00232, Eucgr.B00875, Eucgr.H03959, Eucgr.H03443, Eucgr.F00600, Eucgr.H02969, Eucgr.H00641,
Eucgr.F04208, Eucgr.B01995, Eucgr.J00908, Eucgr.B02853, Eucgr.D01853, Eucgr.I02426, Eucgr.J01751, Eucgr.H01938, Eucgr.E01716, Eucgr.F01191, Eucgr.I02363, Eucgr.D02499, Eucgr.G00900, Eucgr.F03194, Eucgr.F03075, Eucgr.J02930, Eucgr.F02633, Eucgr.K02804, Eucgr.D01750, Eucgr.H00679, Eucgr.J01785, Eucgr.K00390, Eucgr.L01282, Eucgr.D01014, Eucgr.A00995,
Eucgr.I02608, Eucgr.H03886, Eucgr.I02049, Eucgr.B03829, Eucgr.B02534, Eucgr.J00777, Eucgr.E00337, Eucgr.K00051, Eucgr.H02065, Eucgr.A02985, Eucgr.G01741, Eucgr.B00564, Eucgr.B00789, Eucgr.J02702, Eucgr.D02125, Eucgr.J00084, Eucgr.E01212, Eucgr.E03077, Eucgr.D00655, Eucgr.A02655, Eucgr.C02837, Eucgr.G01860, Eucgr.F01979, Eucgr.B00246, Eucgr.F02485,
Eucgr.C00651, Eucgr.I02794, Eucgr.J00385, Eucgr.J01915, Eucgr.A01904, Eucgr.L00238, Eucgr.F00155, Eucgr.J00278, Eucgr.E02701, Eucgr.A01419, Eucgr.I01087, Eucgr.A02418, Eucgr.L03176, Eucgr.L00874, Eucgr.K02200, Eucgr.F00328, Eucgr.G02009, Eucgr.J00621, Eucgr.B02379, Eucgr.L03499, Eucgr.D02070, Eucgr.E03358, Eucgr.E01545, Eucgr.H02445, Eucgr.A02778,
Eucgr.E00112, Eucgr.L02725, Eucgr.K02752, Eucgr.F01551, Eucgr.H04422, Eucgr.I01470, Eucgr.G03082, Eucgr.H02956, Eucgr.I00060, Eucgr.F01440, Eucgr.J02941, Eucgr.J02161, Eucgr.A01447, Eucgr.A01737, Eucgr.I00100, Eucgr.C03670, Eucgr.H00288, Eucgr.L01514, Eucgr.G01417, Eucgr.C03478, Eucgr.J00610, Eucgr.B00736, Eucgr.F02263, Eucgr.L02325, Eucgr.F00239,
Eucgr.D01626, Eucgr.K03019, Eucgr.B00078, Eucgr.C02330, Eucgr.A00159, Eucgr.C00899, Eucgr.D02206, Eucgr.J02331, Eucgr.C04002, Eucgr.G01655, Eucgr.L02509, Eucgr.K02802, Eucgr.L01283, Eucgr.A02485, Eucgr.H04256, Eucgr.B00545, Eucgr.E01754, Eucgr.H04149, Eucgr.D00478, Eucgr.B03585, Eucgr.C00885, Eucgr.K02906, Eucgr.C03942, Eucgr.G03322, Eucgr.E00694

Regulon: Eucgr.F00106 targets
